L-lysine biosynthesis via DAP pathway in Zopfia rhizophila CBS 207.26

Class: Amino-acid biosynthesis. Proteins placed by automatic annotation (unreviewed entries).

Sub-pathway: (S)-tetrahydrodipicolinate from L-aspartate
Step 2 of 4: aspartate-semialdehyde dehydrogenase (EC 1.2.1.11). Genes: K469DRAFT_700300 (A0A6A6D9R6)
  L-aspartate 4-semialdehyde + phosphate + NADP(+) = 4-phospho-L-aspartate + NADPH + H(+) [RHEA:24284]
